MapMan bin: Protein biosynthesis > translation initiation > eIF2A-eIF5B initiator tRNA carrier complex > Met-tRNA positioning component eIF5B
Species: Carica papaya
Database: MapMan bin assignment (PLAZA 5.0)
Identifier: 17.4.3.2
Parent bin: Protein biosynthesis > translation initiation > eIF2A-eIF5B initiator tRNA carrier complex

Genes assigned to this bin (1):
- Cpa.g.sc21.188
